Pathway: Pyruvate metabolism - Rouxiella chamberiensis
KEGG pathway rcb00620
Organism: Rouxiella chamberiensis (Prokaryotes > Bacteria > Enterobacteria > Rouxiella)
Derived from the reference map by orthology, which does not show that the pathway is active here.
Class: Metabolism > Carbohydrate metabolism

CAM (Crassulacean acid metabolism), dark (module M00168, complete in this genome):
(1) Phosphoenolpyruvate + CO2 => Oxaloacetate. Orthophosphate + Oxaloacetate <=> H2O + Phosphoenolpyruvate + CO2 (R00345, EC 4.1.1.31). Catalysed by phosphoenolpyruvate carboxylase: ppc (O1V66_16615).
(2) Oxaloacetate <=> (S)-Malate. (S)-Malate + NAD+ <=> Oxaloacetate + NADH + H+ (R00342, EC 1.1.1.37). Catalysed by malate dehydrogenase: mdh (O1V66_19525).

Further reactions:
[Dihydrolipoyllysine-residue acetyltransferase] S-acetyldihydrolipoyllysine <=> Acetyl-CoA + Enzyme N6-(dihydrolipoyl)lysine. Acetyl-CoA + Enzyme N6-(dihydrolipoyl)lysine <=> CoA + [Dihydrolipoyllysine-residue acetyltransferase] S-acetyldihydrolipoyllysine (R02569, EC 2.3.1.12). Catalysed by pyruvate dehydrogenase E2 component (dihydrolipoyllysine-residue acetyltransferase): aceF (O1V66_14255).
Enzyme N6-(dihydrolipoyl)lysine <=> Enzyme N6-(lipoyl)lysine. Enzyme N6-(dihydrolipoyl)lysine + NAD+ <=> Enzyme N6-(lipoyl)lysine + NADH + H+ (R07618, EC 1.8.1.4). Catalysed by dihydrolipoyl dehydrogenase: lpdA (O1V66_14250).
Acetyl phosphate <=> Acetate. ATP + Acetate <=> ADP + Acetyl phosphate (R00315, EC 2.7.2.1). Catalysed by acetate kinase: ackA (O1V66_02125).
Pyruvate <=> Phosphoenolpyruvate. ATP + Pyruvate + H2O <=> AMP + Phosphoenolpyruvate + Orthophosphate (R00199, EC 2.7.9.2). Catalysed by pyruvate, water dikinase: ppsA (O1V66_09780).
Phosphoenolpyruvate => Pyruvate. ATP + Pyruvate <=> ADP + Phosphoenolpyruvate (R00200, EC 2.7.1.40). Catalysed by pyruvate kinase: pykF (O1V66_09695), pyk (O1V66_04590).
Acetyl phosphate => Acetate. Acetyl phosphate + H2O <=> Acetate + Orthophosphate (R00317, EC 3.6.1.7). Catalysed by acylphosphatase: yccX (O1V66_10945).
Acetyl-CoA + Formate <=> Pyruvate. Acetyl-CoA + Formate <=> CoA + Pyruvate (R00212, EC 2.3.1.54). Catalysed by formate C-acetyltransferase: pflB (O1V66_11230).
Acetate <=> Acetyl adenylate. ATP + Acetate <=> Diphosphate + Acetyl adenylate (R00316, EC 6.2.1.1). Catalysed by acetyl-CoA synthetase: acs (O1V66_19155).
Acetyl adenylate <=> Acetyl-CoA. Acetyl adenylate + CoA <=> AMP + Acetyl-CoA (R00236, EC 6.2.1.1). Catalysed by acetyl-CoA synthetase: acs.
(S)-Malate <=> Pyruvate. (S)-Malate + NAD+ <=> Pyruvate + CO2 + NADH + H+ (R00214, EC 1.1.1.38). Catalysed by malate dehydrogenase (oxaloacetate-decarboxylating): O1V66_11390.
Acetyl-CoA => Malonyl-CoA. ATP + Acetyl-CoA + HCO3- <=> ADP + Orthophosphate + Malonyl-CoA (R00742, EC 6.4.1.2). Catalysed by acetyl-CoA carboxylase, biotin carboxylase subunit: accC (O1V66_15400); acetyl-CoA carboxylase carboxyl transferase subunit alpha: accA (O1V66_21610); acetyl-CoA carboxylase carboxyl transferase subunit beta: accD (O1V66_02010); acetyl-CoA carboxylase biotin carboxyl carrier protein: accB (O1V66_15395).
Acetyl-CoA => alpha-Isopropylmalate. alpha-Isopropylmalate + CoA <=> Acetyl-CoA + 3-Methyl-2-oxobutanoic acid + H2O (R01213, EC 2.3.3.13). Catalysed by 2-isopropylmalate synthase: leuA (O1V66_10830), leuA (O1V66_14465).
Pyruvate <=> (R)-Lactate. (R)-Lactate + Quinone <=> Pyruvate + Hydroquinone (R11591, EC 1.1.5.12). Catalysed by D-lactate dehydrogenase (quinone): dld (O1V66_07175).
(R)-Lactate <=> Pyruvate. (R)-Lactate + NAD+ <=> Pyruvate + NADH + H+ (R00704, EC 1.1.1.28). Catalysed by D-lactate dehydrogenase (quinone): dld; D-lactate dehydrogenase: O1V66_07845.
Oxaloacetate <=> Phosphoenolpyruvate. ATP + Oxaloacetate <=> ADP + Phosphoenolpyruvate + CO2 (R00341, EC 4.1.1.49). Catalysed by phosphoenolpyruvate carboxykinase (ATP): pckA (O1V66_18630).
Phosphoenolpyruvate => Pyruvate. Nucleoside triphosphate + Pyruvate <=> NDP + Phosphoenolpyruvate (R02320, EC 2.7.1.40). Catalysed by pyruvate kinase: pykF, pyk.
(S)-Malate <=> Fumarate. (S)-Malate <=> Fumarate + H2O (R01082, EC 4.2.1.2). Catalysed by fumarate hydratase, class II: fumC (O1V66_06755).
(S)-Malate <=> Oxaloacetate. (S)-Malate + FAD <=> Oxaloacetate + FADH2 (R01257, EC 1.1.5.4). Catalysed by malate dehydrogenase (quinone): mqo (O1V66_02575).
(S)-Lactate => Pyruvate. (S)-Lactate + 2 Ferricytochrome c <=> Pyruvate + 2 Ferrocytochrome c + 2 H+ (R00196, EC 1.1.2.3). Catalysed by L-lactate dehydrogenase (cytochrome): lldD (O1V66_03190), O1V66_05630.
Ethanol <=> Acetaldehyde. Ethanol + NADP+ <=> Acetaldehyde + NADPH + H+ (R00746, EC 1.1.1.2). Catalysed by alcohol dehydrogenase (NADP+): O1V66_02420, O1V66_08820.
Acetaldehyde <=> Acetate. Acetaldehyde + NAD+ + H2O <=> Acetate + NADH + H+ (R00710, EC 1.2.1.3). Catalysed by aldehyde dehydrogenase (NAD+): O1V66_06320.
Acetaldehyde <=> Acetate. Acetaldehyde + NADP+ + H2O <=> Acetate + NADPH + H+ (R00711, EC 1.2.1.-). Catalysed by aldehyde dehydrogenase: O1V66_06920.
(R)-S-Lactoylglutathione => (R)-Lactate. (R)-S-Lactoylglutathione + H2O <=> Glutathione + (R)-Lactate (R01736, EC 3.1.2.6). Catalysed by hydroxyacylglutathione hydrolase: O1V66_11115, gloB (O1V66_00060).
(R)-Lactaldehyde <=> Methylglyoxal. (R)-Lactaldehyde + NAD+ <=> Methylglyoxal + NADH + H+ (R02527, EC 1.1.1.79). Catalysed by glyoxylate/hydroxypyruvate reductase: ghrA (O1V66_04165).
(R)-S-Lactoylglutathione <=> Methylglyoxal. (R)-S-Lactoylglutathione <=> Glutathione + Methylglyoxal (R02530, EC 4.4.1.5). Catalysed by lactoylglutathione lyase: gloA (O1V66_09630).
Ethanol => Acetaldehyde. Ethanol + Ubiquinone <=> Acetaldehyde + Ubiquinol (R09479, EC 1.1.5.5). Catalysed by alcohol dehydrogenase (quinone), cytochrome c subunit: O1V66_21045.

Other genes on the map:
ghrB (O1V66_17450): glyoxylate/hydroxypyruvate reductase GhrB [K00090; EC 1.1.1.79, 1.1.1.81, 1.1.1.215]

Compounds on the reference map, across all species:
Pyruvate; Acetyl-CoA; Acetate; Oxaloacetate; Succinate; Formate; Thiamin diphosphate; Phosphoenolpyruvate; Malonyl-CoA; Acetaldehyde; Fumarate; (S)-Malate; (S)-Lactate; Acetyl phosphate; (R)-Lactate; Acetoacetyl-CoA; (S)-Lactaldehyde; Ethanol; Methylglyoxal; (R)-Lactaldehyde; (R)-2-Hydroxybutane-1,2,4-tricarboxylate; (R)-2-Ethylmalate; alpha-Isopropylmalate; Acetylenedicarboxylate; (R)-S-Lactoylglutathione; 2-Hydroxyethylenedicarboxylate; 2-(alpha-Hydroxyethyl)thiamine diphosphate; Acetyl adenylate; 2-Propylmalate; Enzyme N6-(lipoyl)lysine; Enzyme N6-(dihydrolipoyl)lysine; [Dihydrolipoyllysine-residue acetyltransferase] S-acetyldihydrolipoyllysine

Modules complete in this genome:
CAM (Crassulacean acid metabolism), dark (M00168)

Related pathways:
Glycolysis / Gluconeogenesis; Citrate cycle (TCA cycle); Fatty acid biosynthesis; Alanine, aspartate and glutamate metabolism; Glycine, serine and threonine metabolism; Valine, leucine and isoleucine biosynthesis; Lysine biosynthesis; Glyoxylate and dicarboxylate metabolism; Propanoate metabolism; Butanoate metabolism; Nicotinate and nicotinamide metabolism
